One subsystem of EMBL GEMs Caldilinea aerophila DSM 14535 NBRC 104270, a genome-scale metabolic model of Caldilinea aerophila DSM 14535 NBRC 104270: 3 reactions and 5 genes.
The model file names no subsystems; reactions are grouped by the subsystem or pathway that their identifiers have in BiGG, VMH, KEGG or MetaCyc, so a group may be only a fragment of its pathway.

reaction | equation | compartment | EC | gene rule | PMID
Beta-glucosidase | H2O + Cellobiose => 2 D-Glucose | cytosol | 3.2.1.74 | WP_014431580.1 or WP_014432232.1 | -
Alpha glucosidase | H2O + Maltose => 2 D-Glucose | cytosol | 3.2.1.20 | WP_014431968.1 or WP_014433736.1 | -
Maltose phosphorylase | Maltose + Phosphate => D-Glucose + Beta D Glucose 1 phosphate | cytosol | 2.4.1.8 | WP_083857783.1 | -

Subsystem: Starch and sucrose metabolism